Organism: Phycicoccus duodecadis. Proteins placed by automatic annotation (unreviewed entries).

Sub-pathway: dUMP from dCTP
Step 1 of 1: dCTP deaminase (dUMP-forming) (EC 3.5.4.30). Genes: dcd (ATL31_1693, A0A2N3YJ40)
  dCTP + 2 H2O = dUMP + NH4(+) + diphosphate [RHEA:19205]

Sub-pathway: dUMP from dCTP (dUTP route)
Step 2 of 2: dUTP diphosphatase (EC 3.6.1.23). Genes: dut (ATL31_0349, A0A2N3YFB0)
  dUTP + H2O = dUMP + diphosphate + H(+) [RHEA:10248]

Pathway: dUMP biosynthesis (pyrimidine metabolism) in Phycicoccus duodecadis.
